Organism: Crotophaga sulcirostris. Proteins placed by automatic annotation (unreviewed entries).

Sub-pathway: N-acetylputrescine from putrescine
Step 1 of 1: diamine N-acetyltransferase (EC 2.3.1.57). Genes: Sat1 (CROSUL_R12339, A0A7K5HE91)
  an alkane-alpha,omega-diamine + acetyl-CoA = an N-acetylalkane-alpha,omega-diamine + CoA + H(+) [RHEA:11116]
  spermine + acetyl-CoA = N(1)-acetylspermine + CoA + H(+) [RHEA:33099]
  spermidine + acetyl-CoA = N(1)-acetylspermidine + CoA + H(+) [RHEA:28150]

Pathway: putrescine degradation (amine and polyamine degradation) in Crotophaga sulcirostris.
